A KEGG organism pathway
Organism: Legionella clemsonensis (Prokaryotes > Bacteria > other Gammaproteobacteria > Legionella)
Projected from a reference pathway through KEGG orthologs, so not all of it need apply to this organism.

Reactions:
* Propenoyl-CoA <=> 3-Hydroxypropionyl-CoA. 3-Hydroxypropionyl-CoA <=> Propenoyl-CoA + H2O (R03045, EC 4.2.1.17). Catalysed by 3-hydroxyacyl-CoA dehydrogenase / enoyl-CoA hydratase / 3-hydroxybutyryl-CoA epimerase: fadJ (clem_07190).
* 3-Oxopropanoate => Acetyl-CoA. 3-Oxopropanoate + CoA + NAD+ <=> Acetyl-CoA + CO2 + NADH + H+ (R00705, EC 1.2.1.18, 1.2.1.27). Catalysed by malonate-semialdehyde dehydrogenase (acetylating) / methylmalonate-semialdehyde dehydrogenase: mmsA (clem_13755).
* 3-Oxopropanoate => Acetyl-CoA. 3-Oxopropanoate + CoA + NADP+ <=> Acetyl-CoA + CO2 + NADPH + H+ (R00706, EC 1.2.1.18). Catalysed by malonate-semialdehyde dehydrogenase (acetylating) / methylmalonate-semialdehyde dehydrogenase: mmsA.
* Oxaloacetate + Propanoyl-CoA <=> 2-Methylcitrate. 2-Methylcitrate + CoA <=> Propanoyl-CoA + Oxaloacetate + H2O (R00931, EC 2.3.3.5). Catalysed by 2-methylcitrate synthase: prpC (clem_06555).
* 2-Methylcitrate => (Z)-But-2-ene-1,2,3-tricarboxylate. 2-Methylcitrate <=> (Z)-But-2-ene-1,2,3-tricarboxylate + H2O (R04424, EC 4.2.1.79). Catalysed by 2-methylcitrate dehydratase: prpD_2 (clem_06560).
* (Z)-But-2-ene-1,2,3-tricarboxylate <=> (2S,3R)-3-Hydroxybutane-1,2,3-tricarboxylate. (2S,3R)-3-Hydroxybutane-1,2,3-tricarboxylate <=> (Z)-But-2-ene-1,2,3-tricarboxylate + H2O (R04425, EC 4.2.1.99). Catalysed by aconitate hydratase A / 2-methylisocitrate dehydratase: acnA (clem_07585).
* (2S,3R)-3-Hydroxybutane-1,2,3-tricarboxylate <=> Succinate. (2S,3R)-3-Hydroxybutane-1,2,3-tricarboxylate <=> Pyruvate + Succinate (R00409, EC 4.1.3.30). Catalysed by methylisocitrate lyase: prpB (clem_06550).
* Propanoyl-CoA <=> Propionyladenylate. Propionyladenylate + CoA <=> AMP + Propanoyl-CoA (R00926, EC 6.2.1.1). Catalysed by acetyl-CoA synthetase: acs (clem_13745).
* Propionyladenylate <=> Propanoate. ATP + Propanoate <=> Diphosphate + Propionyladenylate (R01354, EC 6.2.1.1). Catalysed by acetyl-CoA synthetase: acs.
* Propanoyl phosphate <=> Propanoyl-CoA. Propanoyl-CoA + Orthophosphate <=> Propanoyl phosphate + CoA (R00921, EC 2.3.1.8). Catalysed by phosphate acetyltransferase: pta (clem_06510).
* Thiamin diphosphate + 2-Oxobutanoate => 2-(alpha-Hydroxypropyl)thiamine diphosphate. 2-Oxobutanoate + Thiamin diphosphate <=> 2-(alpha-Hydroxypropyl)thiamine diphosphate + CO2 (R10996, EC 1.2.4.4). Catalysed by 2-oxoisovalerate dehydrogenase E1 component subunit alpha: pdhA (clem_07035); 2-oxoisovalerate dehydrogenase E1 component subunit beta: pdhB_2 (clem_07040); 2-oxoisovalerate dehydrogenase E1 component: pdhB_1 (clem_02070).
* 2-(alpha-Hydroxypropyl)thiamine diphosphate + Enzyme N6-(lipoyl)lysine <=> Enzyme N6-(S-propyldihydrolipoyl)lysine + Thiamin diphosphate (R10997, EC 1.2.4.4). Catalysed by 2-oxoisovalerate dehydrogenase E1 component subunit alpha: pdhA; 2-oxoisovalerate dehydrogenase E1 component subunit beta: pdhB_2; 2-oxoisovalerate dehydrogenase E1 component: pdhB_1.
* Enzyme N6-(S-propyldihydrolipoyl)lysine => Enzyme N6-(dihydrolipoyl)lysine + Propanoyl-CoA. Propanoyl-CoA + Enzyme N6-(dihydrolipoyl)lysine <=> CoA + Enzyme N6-(S-propyldihydrolipoyl)lysine (R10998, EC 2.3.1.168). Catalysed by 2-oxoisovalerate dehydrogenase E2 component (dihydrolipoyl transacylase): pdhC (clem_07045).
* Enzyme N6-(dihydrolipoyl)lysine => Enzyme N6-(lipoyl)lysine. Enzyme N6-(dihydrolipoyl)lysine + NAD+ <=> Enzyme N6-(lipoyl)lysine + NADH + H+ (R07618, EC 1.8.1.4). Catalysed by dihydrolipoyl dehydrogenase: lpdA (clem_05695).
* Propanoate <=> Propanoyl phosphate. ATP + Propanoate <=> ADP + Propanoyl phosphate (R01353, EC 2.7.2.1). Catalysed by acetate kinase: ackA (clem_06505).
* beta-Alanine <=> 3-Oxopropanoate. beta-Alanine + 2-Oxoglutarate <=> 3-Oxopropanoate + L-Glutamate (R00908, EC 2.6.1.19). Catalysed by 4-aminobutyrate aminotransferase / (S)-3-amino-2-methylpropionate transaminase / 5-aminovalerate transaminase: davT (clem_13890).
* Acetyl-CoA => Malonyl-CoA. ATP + Acetyl-CoA + HCO3- <=> ADP + Orthophosphate + Malonyl-CoA (R00742, EC 6.4.1.2). Catalysed by acetyl-CoA carboxylase, biotin carboxylase subunit: accC (clem_12145); acetyl-CoA carboxylase carboxyl transferase subunit alpha: accA (clem_09225); acetyl-CoA carboxylase carboxyl transferase subunit beta: accD (clem_06025); acetyl-CoA carboxylase biotin carboxyl carrier protein: accB (clem_12140).
* (S)-Methylmalonate semialdehyde => Propanoyl-CoA. (S)-Methylmalonate semialdehyde + CoA + NAD+ <=> Propanoyl-CoA + CO2 + NADH + H+ (R00935, EC 1.2.1.27). Catalysed by malonate-semialdehyde dehydrogenase (acetylating) / methylmalonate-semialdehyde dehydrogenase: mmsA.
* Succinate <=> Succinyl-CoA. ATP + Succinate + CoA <=> ADP + Orthophosphate + Succinyl-CoA (R00405, EC 6.2.1.5). Catalysed by succinyl-CoA synthetase alpha subunit: sucD (clem_01720); succinyl-CoA synthetase beta subunit: sucC (clem_01715).

This pathway is Propanoate metabolism - Legionella clemsonensis.
KEGG pathway lcd00640
Class: Metabolism > Carbohydrate metabolism

Modules complete in this genome:
* Methylcitrate cycle (M00982)
